One subsystem of EMBL GEMs Bacillus wakoensis JCM 9140, a genome-scale metabolic model of Bacillus wakoensis JCM 9140: 4 reactions and 1 gene.
The model file names no subsystems; reactions are grouped by the subsystem or pathway that their identifiers have in BiGG, VMH, KEGG or MetaCyc, so a group may be only a fragment of its pathway.

reaction | equation | compartment | EC | gene rule | PMID
Benzaldehyde dehydrogenase | H2O + Nicotinamide adenine dinucleotide + Benzaldehyde => 2 H+ + Nicotinamide adenine dinucleotide - reduced + Benzoate | cytosol | 1.2.1.29 | WP_034742821.1 | -
VNDH 2 | H2O + Nicotinamide adenine dinucleotide + 4-Hydroxybenzaldehyde => 4-Hydroxybenzoate + 2 H+ + Nicotinamide adenine dinucleotide - reduced | cytosol | 1.2.1.64 | WP_034742821.1 | -
4-hydroxybenzoate--coenzyme A ligase | 4-Hydroxybenzoate + ATP + Coenzyme A => AMP + Diphosphate + 4 hydroxybenoyl CoA | cytosol | 6.2.1.27 | - | -
Succinyl:4-hydroxybenzoate CoA transferase | 4-Hydroxybenzoate + Succinyl-CoA <=> Succinate + 4 hydroxybenoyl CoA | cytosol | - | - | -

Subsystem: Aromatic Compound degradation